IMP biosynthesis via de novo pathway in Methanolobus profundi

Class: Purine metabolism. Proteins placed by automatic annotation (unreviewed entries).

Sub-pathway: N(1)-(5-phospho-D-ribosyl)glycinamide from 5-phospho-alpha-D-ribose 1-diphosphate
Step 1 of 2: amidophosphoribosyltransferase (EC 2.4.2.14). Genes: purF (SAMN04488696_0260, A0A1I4NTX8)
  5-phospho-beta-D-ribosylamine + L-glutamate + diphosphate = 5-phospho-alpha-D-ribose 1-diphosphate + L-glutamine + H2O [RHEA:14905]
Step 2 of 2: phosphoribosylamine--glycine ligase (EC 6.3.4.13). Genes: purD (SAMN04488696_2540, A0A1I4U3W3)
  5-phospho-beta-D-ribosylamine + glycine + ATP = N(1)-(5-phospho-beta-D-ribosyl)glycinamide + ADP + phosphate + H(+) [RHEA:17453]

Sub-pathway: N(2)-formyl-N(1)-(5-phospho-D-ribosyl)glycinamide from N(1)-(5-phospho-D-ribosyl)glycinamide (10-formyl THF route)
Step 1 of 1: phosphoribosylglycinamide formyltransferase 1 (EC 2.1.2.2). Genes: SAMN04488696_1506 (A0A1I4RCX4)
  N(1)-(5-phospho-beta-D-ribosyl)glycinamide + (6R)-10-formyltetrahydrofolate = N(2)-formyl-N(1)-(5-phospho-beta-D-ribosyl)glycinamide + (6S)-5,6,7,8-tetrahydrofolate + H(+) [RHEA:15053]

Sub-pathway: 5-amino-1-(5-phospho-D-ribosyl)imidazole from N(2)-formyl-N(1)-(5-phospho-D-ribosyl)glycinamide
Step 1 of 2: phosphoribosylformylglycinamidine synthase (EC 6.3.5.3). Genes: purS (SAMN04488696_0990, A0A1I4PZ17), purL (SAMN04488696_1326, A0A1I4R2J2)
  N(2)-formyl-N(1)-(5-phospho-beta-D-ribosyl)glycinamide + L-glutamine + ATP + H2O = 2-formamido-N(1)-(5-O-phospho-beta-D-ribosyl)acetamidine + L-glutamate + ADP + phosphate + H(+) [RHEA:17129]
Step 1 of 2: phosphoribosylformylglycinamidine synthase (EC 6.3.5.3); glutaminase (EC 3.5.1.2). Genes: purQ (SAMN04488696_0989, A0A1I4PYE4)
  N(2)-formyl-N(1)-(5-phospho-beta-D-ribosyl)glycinamide + L-glutamine + ATP + H2O = 2-formamido-N(1)-(5-O-phospho-beta-D-ribosyl)acetamidine + L-glutamate + ADP + phosphate + H(+) [RHEA:17129]
  L-glutamine + H2O = L-glutamate + NH4(+) [RHEA:15889]
Step 2 of 2: phosphoribosylformylglycinamidine cyclo-ligase (EC 6.3.3.1). Genes: purM (SAMN04488696_1153, A0A1I4QQU8)
  2-formamido-N(1)-(5-O-phospho-beta-D-ribosyl)acetamidine + ATP = 5-amino-1-(5-phospho-beta-D-ribosyl)imidazole + ADP + phosphate + H(+) [RHEA:23032]

Sub-pathway: 5-amino-1-(5-phospho-D-ribosyl)imidazole-4-carboxylate from 5-amino-1-(5-phospho-D-ribosyl)imidazole (N5-CAIR route)
Step 2 of 2: 5-(carboxyamino)imidazole ribonucleotide mutase (EC 5.4.99.18). Genes: purE (SAMN04488696_0243, A0A1I4NSV4)
  5-carboxyamino-1-(5-phospho-D-ribosyl)imidazole + H(+) = 5-amino-1-(5-phospho-D-ribosyl)imidazole-4-carboxylate [RHEA:13193]

Sub-pathway: 5-amino-1-(5-phospho-D-ribosyl)imidazole-4-carboxamide from 5-amino-1-(5-phospho-D-ribosyl)imidazole-4-carboxylate
Step 1 of 2: phosphoribosylaminoimidazolesuccinocarboxamide synthase (EC 6.3.2.6). Genes: purC (SAMN04488696_1316, A0A1I4R2P8)
  5-amino-1-(5-phospho-D-ribosyl)imidazole-4-carboxylate + L-aspartate + ATP = (2S)-2-[5-amino-1-(5-phospho-beta-D-ribosyl)imidazole-4-carboxamido]succinate + ADP + phosphate + 2 H(+) [RHEA:22628]
Step 2 of 2: adenylosuccinate lyase (EC 4.3.2.2). Genes: SAMN04488696_2521 (A0A1I4U2H9)
  (2S)-2-[5-amino-1-(5-phospho-beta-D-ribosyl)imidazole-4-carboxamido]succinate = 5-amino-1-(5-phospho-beta-D-ribosyl)imidazole-4-carboxamide + fumarate [RHEA:23920]
  N(6)-(1,2-dicarboxyethyl)-AMP = fumarate + AMP [RHEA:16853]

Sub-pathway: 5-formamido-1-(5-phospho-D-ribosyl)imidazole-4-carboxamide from 5-amino-1-(5-phospho-D-ribosyl)imidazole-4-carboxamide (formate route)
Step 1 of 1: formate--phosphoribosylaminoimidazolecarboxamide ligase (EC 6.3.4.23). Genes: purP (SAMN04488696_1417, A0A1I4R7S0)
  5-amino-1-(5-phospho-beta-D-ribosyl)imidazole-4-carboxamide + formate + ATP = 5-formamido-1-(5-phospho-D-ribosyl)imidazole-4-carboxamide + ADP + phosphate [RHEA:24836]

Not placed at a step:
Other members. Genes: SAMN04488696_2107 (A0A1I4SZY9)
